Organism: Boechera stricta
Source: PlantRegMap (part 4 of 5)
Method: promoter scan with the factor's binding motif, no further support

Genes with the motif in their promoter, continued:
Bostr.26527s0264, Bostr.26527s0267, Bostr.26527s0268, Bostr.26527s0269, Bostr.26527s0276, Bostr.26527s0277, Bostr.26527s0278, Bostr.26527s0279, Bostr.26527s0280, Bostr.26527s0282, Bostr.26527s0283, Bostr.26527s0291, Bostr.26527s0295, Bostr.26527s0301, Bostr.26527s0303, Bostr.26527s0304, Bostr.26527s0305, Bostr.26527s0310, Bostr.26527s0312, Bostr.26527s0313, Bostr.26527s0315, Bostr.26527s0316, Bostr.26527s0317, Bostr.26527s0319, Bostr.26527s0320,
Bostr.26527s0323, Bostr.26527s0324, Bostr.26527s0342, Bostr.26527s0343, Bostr.26527s0348, Bostr.26527s0349, Bostr.26527s0356, Bostr.26527s0358, Bostr.26527s0361, Bostr.26527s0364, Bostr.26527s0366, Bostr.26527s0367, Bostr.26527s0369, Bostr.26527s0371, Bostr.26527s0376, Bostr.26527s0379, Bostr.26527s0382, Bostr.26527s0387, Bostr.26527s0388, Bostr.26527s0396, Bostr.26527s0398, Bostr.26527s0399, Bostr.26527s0408, Bostr.26527s0409, Bostr.26527s0417,
Bostr.26527s0425, Bostr.26527s0427, Bostr.26527s0428, Bostr.26527s0433, Bostr.26527s0438, Bostr.26527s0439, Bostr.26527s0444, Bostr.26527s0446, Bostr.26527s0448, Bostr.26527s0451, Bostr.26527s0452, Bostr.26527s0453, Bostr.26527s0469, Bostr.26527s0471, Bostr.26613s0004, Bostr.26613s0006, Bostr.26613s0008, Bostr.26613s0009, Bostr.26613s0010, Bostr.26675s0005, Bostr.26675s0014, Bostr.26675s0021, Bostr.26675s0022, Bostr.26675s0023, Bostr.26675s0025,
Bostr.26675s0026, Bostr.26675s0028, Bostr.26675s0029, Bostr.26675s0030, Bostr.26675s0035, Bostr.26675s0036, Bostr.26675s0039, Bostr.26675s0041, Bostr.26675s0045, Bostr.26675s0046, Bostr.26675s0049, Bostr.26675s0050, Bostr.26675s0053, Bostr.26675s0054, Bostr.26675s0055, Bostr.26675s0061, Bostr.26675s0062, Bostr.26675s0068, Bostr.26675s0070, Bostr.26675s0071, Bostr.26675s0072, Bostr.26675s0074, Bostr.26675s0075, Bostr.26675s0081, Bostr.26675s0083,
Bostr.26675s0084, Bostr.26675s0086, Bostr.26675s0090, Bostr.26675s0091, Bostr.26675s0096, Bostr.26675s0097, Bostr.26675s0100, Bostr.26675s0102, Bostr.26675s0103, Bostr.26675s0104, Bostr.26675s0108, Bostr.26675s0109, Bostr.26675s0113, Bostr.26675s0114, Bostr.26675s0115, Bostr.26675s0116, Bostr.26675s0126, Bostr.26675s0127, Bostr.26675s0139, Bostr.26675s0142, Bostr.26675s0143, Bostr.26675s0144, Bostr.26675s0145, Bostr.26675s0146, Bostr.26675s0152,
Bostr.26675s0154, Bostr.26675s0155, Bostr.26675s0158, Bostr.26675s0160, Bostr.26675s0164, Bostr.26675s0170, Bostr.26675s0176, Bostr.26675s0178, Bostr.26675s0182, Bostr.26675s0185, Bostr.26675s0190, Bostr.26675s0191, Bostr.26675s0193, Bostr.26675s0205, Bostr.26675s0210, Bostr.26675s0216, Bostr.26675s0220, Bostr.26675s0223, Bostr.26675s0227, Bostr.26675s0228, Bostr.26675s0229, Bostr.26675s0232, Bostr.26675s0237, Bostr.26675s0239, Bostr.26675s0241,
Bostr.26675s0245, Bostr.26675s0249, Bostr.26675s0251, Bostr.26675s0256, Bostr.26675s0270, Bostr.26675s0275, Bostr.26675s0278, Bostr.26675s0280, Bostr.26675s0282, Bostr.26675s0283, Bostr.26675s0286, Bostr.26675s0288, Bostr.26675s0291, Bostr.26675s0295, Bostr.26675s0296, Bostr.26675s0302, Bostr.26675s0303, Bostr.26675s0304, Bostr.26675s0306, Bostr.26675s0310, Bostr.26675s0318, Bostr.26675s0319, Bostr.26675s0323, Bostr.26675s0324, Bostr.26675s0332,
Bostr.26675s0333, Bostr.26675s0334, Bostr.26675s0339, Bostr.26675s0344, Bostr.26675s0354, Bostr.26675s0363, Bostr.26675s0364, Bostr.26675s0366, Bostr.26675s0367, Bostr.26675s0369, Bostr.26675s0370, Bostr.26675s0371, Bostr.26675s0373, Bostr.26675s0374, Bostr.26675s0380, Bostr.26675s0381, Bostr.26675s0386, Bostr.26675s0388, Bostr.26675s0390, Bostr.26675s0395, Bostr.26675s0399, Bostr.26675s0402, Bostr.26675s0403, Bostr.26675s0409, Bostr.26675s0412,
Bostr.26675s0413, Bostr.26675s0428, Bostr.26675s0430, Bostr.26675s0431, Bostr.26675s0433, Bostr.26675s0435, Bostr.26675s0439, Bostr.26675s0440, Bostr.26675s0441, Bostr.26675s0444, Bostr.26675s0446, Bostr.26675s0447, Bostr.26675s0448, Bostr.26833s0003, Bostr.26833s0008, Bostr.26833s0012, Bostr.26833s0014, Bostr.26833s0018, Bostr.26833s0020, Bostr.26833s0021, Bostr.26833s0023, Bostr.26833s0029, Bostr.26833s0030, Bostr.26833s0032, Bostr.26833s0036,
Bostr.26833s0038, Bostr.26833s0043, Bostr.26833s0044, Bostr.26833s0047, Bostr.26833s0048, Bostr.26833s0050, Bostr.26833s0058, Bostr.26833s0060, Bostr.26833s0061, Bostr.26833s0062, Bostr.26833s0063, Bostr.26833s0064, Bostr.26833s0067, Bostr.26833s0078, Bostr.26833s0079, Bostr.26833s0081, Bostr.26833s0083, Bostr.26833s0085, Bostr.26833s0090, Bostr.26833s0102, Bostr.26833s0105, Bostr.26833s0107, Bostr.26833s0108, Bostr.26833s0110, Bostr.26833s0111,
Bostr.26833s0113, Bostr.26833s0118, Bostr.26833s0122, Bostr.26833s0123, Bostr.26833s0124, Bostr.26833s0125, Bostr.26833s0126, Bostr.26833s0127, Bostr.26833s0128, Bostr.26833s0130, Bostr.26833s0131, Bostr.26833s0135, Bostr.26833s0139, Bostr.26833s0140, Bostr.26833s0145, Bostr.26833s0158, Bostr.26833s0162, Bostr.26833s0163, Bostr.26833s0165, Bostr.26833s0166, Bostr.26833s0168, Bostr.26833s0169, Bostr.26833s0170, Bostr.26833s0176, Bostr.26833s0181,
Bostr.26833s0184, Bostr.26833s0189, Bostr.26833s0200, Bostr.26833s0201, Bostr.26833s0203, Bostr.26833s0204, Bostr.26833s0205, Bostr.26833s0213, Bostr.26833s0214, Bostr.26833s0217, Bostr.26833s0220, Bostr.26833s0221, Bostr.26833s0226, Bostr.26833s0228, Bostr.26833s0229, Bostr.26833s0234, Bostr.26833s0235, Bostr.26833s0236, Bostr.26833s0237, Bostr.26833s0238, Bostr.26833s0241, Bostr.26833s0245, Bostr.26833s0247, Bostr.26833s0251, Bostr.26833s0264,
Bostr.26833s0271, Bostr.26833s0274, Bostr.26833s0278, Bostr.26833s0279, Bostr.26833s0282, Bostr.26833s0299, Bostr.26833s0302, Bostr.26833s0303, Bostr.26833s0307, Bostr.26833s0309, Bostr.26833s0310, Bostr.26833s0314, Bostr.26833s0315, Bostr.26833s0321, Bostr.26833s0328, Bostr.26833s0332, Bostr.26833s0335, Bostr.26833s0345, Bostr.26833s0346, Bostr.26833s0349, Bostr.26833s0350, Bostr.26833s0351, Bostr.26833s0355, Bostr.26833s0356, Bostr.26833s0361,
Bostr.26833s0372, Bostr.26833s0376, Bostr.26833s0379, Bostr.26833s0382, Bostr.26833s0389, Bostr.26833s0392, Bostr.26833s0394, Bostr.26833s0399, Bostr.26833s0400, Bostr.26833s0401, Bostr.26833s0402, Bostr.26833s0407, Bostr.26833s0414, Bostr.26833s0415, Bostr.26833s0416, Bostr.26833s0417, Bostr.26833s0420, Bostr.26833s0421, Bostr.26833s0422, Bostr.26833s0429, Bostr.26833s0433, Bostr.26833s0435, Bostr.26833s0438, Bostr.26833s0439, Bostr.26833s0442,
Bostr.26833s0443, Bostr.26833s0448, Bostr.26833s0451, Bostr.26833s0453, Bostr.26833s0455, Bostr.26833s0461, Bostr.26833s0463, Bostr.26833s0474, Bostr.26833s0475, Bostr.26833s0476, Bostr.26833s0481, Bostr.26833s0494, Bostr.26833s0499, Bostr.26833s0507, Bostr.26833s0508, Bostr.26833s0511, Bostr.26833s0512, Bostr.26833s0517, Bostr.26833s0518, Bostr.26833s0519, Bostr.26833s0524, Bostr.26833s0525, Bostr.26833s0526, Bostr.26833s0527, Bostr.26833s0528,
Bostr.26833s0529, Bostr.26833s0533, Bostr.26833s0534, Bostr.26833s0536, Bostr.26833s0537, Bostr.26833s0538, Bostr.26833s0541, Bostr.26833s0543, Bostr.26833s0544, Bostr.26833s0547, Bostr.26833s0548, Bostr.26833s0549, Bostr.26833s0555, Bostr.26833s0556, Bostr.26833s0557, Bostr.26833s0558, Bostr.26833s0560, Bostr.26833s0561, Bostr.26833s0562, Bostr.26833s0563, Bostr.26833s0564, Bostr.26833s0569, Bostr.26833s0572, Bostr.26833s0573, Bostr.26833s0576,
Bostr.26833s0583, Bostr.26833s0584, Bostr.26833s0595, Bostr.26833s0597, Bostr.26833s0599, Bostr.26833s0600, Bostr.26833s0603, Bostr.26833s0606, Bostr.26833s0607, Bostr.26833s0608, Bostr.26833s0609, Bostr.26833s0611, Bostr.26833s0624, Bostr.26833s0627, Bostr.26833s0630, Bostr.26833s0634, Bostr.26833s0636, Bostr.26833s0640, Bostr.26833s0642, Bostr.26833s0643, Bostr.26833s0644, Bostr.26833s0648, Bostr.26833s0651, Bostr.26833s0654, Bostr.26833s0658,
Bostr.26833s0659, Bostr.26833s0660, Bostr.26833s0661, Bostr.26833s0662, Bostr.26833s0663, Bostr.26833s0664, Bostr.26833s0668, Bostr.26833s0671, Bostr.26833s0673, Bostr.26833s0676, Bostr.26833s0682, Bostr.26833s0683, Bostr.26833s0685, Bostr.26833s0686, Bostr.26833s0687, Bostr.26833s0688, Bostr.26833s0690, Bostr.26833s0696, Bostr.26833s0698, Bostr.26833s0701, Bostr.26833s0705, Bostr.26833s0706, Bostr.26833s0708, Bostr.26833s0719, Bostr.26833s0723,
Bostr.26833s0726, Bostr.26833s0727, Bostr.26833s0741, Bostr.26833s0743, Bostr.26833s0750, Bostr.26833s0754, Bostr.26833s0758, Bostr.26833s0759, Bostr.26833s0763, Bostr.26833s0766, Bostr.26833s0769, Bostr.26833s0771, Bostr.26833s0775, Bostr.26833s0781, Bostr.26833s0782, Bostr.26833s0789, Bostr.26833s0794, Bostr.26833s0795, Bostr.26833s0798, Bostr.26833s0803, Bostr.26833s0813, Bostr.26833s0818, Bostr.26833s0819, Bostr.26833s0825, Bostr.26833s0830,
Bostr.26833s0831, Bostr.26833s0832, Bostr.26833s0834, Bostr.26833s0839, Bostr.26833s0840, Bostr.26833s0861, Bostr.26833s0864, Bostr.26833s0868, Bostr.26833s0870, Bostr.26833s0874, Bostr.26833s0875, Bostr.26833s0876, Bostr.26833s0878, Bostr.26833s0879, Bostr.26833s0881, Bostr.26833s0893, Bostr.26833s0902, Bostr.26833s0905, Bostr.26833s0907, Bostr.26833s0909, Bostr.26833s0923, Bostr.26833s0925, Bostr.26833s0926, Bostr.26833s0928, Bostr.26833s0931,
Bostr.26833s0944, Bostr.26833s0948, Bostr.26833s0949, Bostr.26833s0950, Bostr.26833s0952, Bostr.26833s0953, Bostr.26833s0954, Bostr.26833s0955, Bostr.26833s0956, Bostr.26833s0957, Bostr.26833s0963, Bostr.26833s0966, Bostr.26833s0967, Bostr.26833s0968, Bostr.26833s0969, Bostr.26833s0975, Bostr.26959s0001, Bostr.26959s0003, Bostr.26959s0008, Bostr.26959s0010, Bostr.26959s0011, Bostr.26959s0015, Bostr.26959s0020, Bostr.26959s0028, Bostr.26959s0030,
Bostr.26959s0036, Bostr.26959s0049, Bostr.26959s0053, Bostr.26959s0056, Bostr.26959s0060, Bostr.26959s0063, Bostr.26959s0064, Bostr.26959s0066, Bostr.26959s0067, Bostr.26959s0070, Bostr.26959s0076, Bostr.26959s0077, Bostr.26959s0078, Bostr.26959s0081, Bostr.26959s0082, Bostr.26959s0086, Bostr.26959s0087, Bostr.26959s0088, Bostr.26959s0093, Bostr.26959s0094, Bostr.26959s0096, Bostr.26959s0097, Bostr.26959s0098, Bostr.26959s0100, Bostr.26959s0101,
Bostr.26959s0104, Bostr.26959s0105, Bostr.26959s0107, Bostr.26959s0108, Bostr.26959s0110, Bostr.26959s0111, Bostr.26959s0113, Bostr.26959s0114, Bostr.26959s0120, Bostr.26959s0122, Bostr.26959s0136, Bostr.26959s0139, Bostr.26959s0141, Bostr.26959s0152, Bostr.26959s0153, Bostr.26959s0160, Bostr.26959s0164, Bostr.26959s0173, Bostr.26959s0184, Bostr.26959s0185, Bostr.26959s0186, Bostr.26959s0189, Bostr.26959s0190, Bostr.26959s0191, Bostr.26959s0192,
Bostr.26959s0193, Bostr.26959s0196, Bostr.26959s0198, Bostr.26959s0201, Bostr.26959s0202, Bostr.26959s0205, Bostr.26959s0208, Bostr.26959s0210, Bostr.26959s0217, Bostr.26959s0220, Bostr.26959s0222, Bostr.26959s0225, Bostr.26959s0229, Bostr.26959s0231, Bostr.26959s0237, Bostr.26959s0246, Bostr.26959s0256, Bostr.26959s0262, Bostr.26959s0273, Bostr.26959s0276, Bostr.26959s0279, Bostr.26959s0290, Bostr.26959s0304, Bostr.26959s0305, Bostr.26959s0307,
Bostr.26959s0309, Bostr.26959s0310, Bostr.26959s0312, Bostr.26959s0313, Bostr.26959s0316, Bostr.26959s0319, Bostr.26959s0325, Bostr.26959s0326, Bostr.26959s0328, Bostr.26959s0331, Bostr.26959s0333, Bostr.26959s0345, Bostr.26959s0347, Bostr.26959s0351, Bostr.26959s0352, Bostr.26959s0353, Bostr.26959s0354, Bostr.26959s0357, Bostr.26959s0361, Bostr.26959s0371, Bostr.26959s0372, Bostr.26959s0373, Bostr.26959s0375, Bostr.26959s0384, Bostr.26959s0385,
Bostr.26959s0386, Bostr.26959s0387, Bostr.26959s0391, Bostr.26959s0407, Bostr.26959s0412, Bostr.26959s0417, Bostr.26959s0422, Bostr.26959s0432, Bostr.26959s0436, Bostr.27102s0001, Bostr.27205s0001, Bostr.27205s0002, Bostr.27895s0006, Bostr.27895s0017, Bostr.27895s0019, Bostr.27895s0029, Bostr.27895s0030, Bostr.27895s0034, Bostr.27895s0036, Bostr.27895s0039, Bostr.27895s0040, Bostr.27895s0047, Bostr.27895s0048, Bostr.27895s0051, Bostr.27895s0057,
Bostr.27895s0059, Bostr.27895s0062, Bostr.27895s0072, Bostr.27895s0076, Bostr.27895s0077, Bostr.27895s0078, Bostr.27895s0080, Bostr.27895s0091, Bostr.27895s0092, Bostr.27895s0094, Bostr.27895s0112, Bostr.27895s0116, Bostr.27895s0117, Bostr.27895s0122, Bostr.27895s0126, Bostr.27895s0127, Bostr.27895s0134, Bostr.27895s0135, Bostr.27895s0136, Bostr.27895s0141, Bostr.27895s0145, Bostr.27895s0148, Bostr.27895s0149, Bostr.27895s0152, Bostr.27895s0158,
Bostr.27895s0162, Bostr.27895s0173, Bostr.27991s0002, Bostr.27991s0005, Bostr.27991s0010, Bostr.27991s0011, Bostr.27991s0016, Bostr.27991s0018, Bostr.27991s0028, Bostr.27991s0029, Bostr.27991s0030, Bostr.27991s0031, Bostr.27991s0032, Bostr.27991s0034, Bostr.27991s0035, Bostr.27991s0038, Bostr.27991s0042, Bostr.27991s0043, Bostr.27991s0050, Bostr.27991s0051, Bostr.27991s0055, Bostr.27991s0056, Bostr.27991s0057, Bostr.27991s0066, Bostr.27991s0068,
Bostr.27991s0069, Bostr.27991s0072, Bostr.27991s0076, Bostr.27991s0084, Bostr.27991s0087, Bostr.27991s0088, Bostr.27991s0089, Bostr.27991s0093, Bostr.27991s0097, Bostr.27991s0098, Bostr.27991s0100, Bostr.27991s0105, Bostr.27991s0113, Bostr.27991s0116, Bostr.27991s0122, Bostr.27991s0123, Bostr.27991s0124, Bostr.27991s0128, Bostr.27991s0131, Bostr.27991s0139, Bostr.27991s0140, Bostr.27991s0141, Bostr.27991s0144, Bostr.27991s0145, Bostr.27991s0147,
Bostr.27991s0152, Bostr.27991s0159, Bostr.27991s0161, Bostr.27991s0164, Bostr.27991s0165, Bostr.27991s0167, Bostr.27991s0168, Bostr.27991s0173, Bostr.27991s0174, Bostr.27991s0175, Bostr.27991s0176, Bostr.27991s0177, Bostr.27991s0179, Bostr.27991s0188, Bostr.27991s0190, Bostr.27991s0192, Bostr.27991s0193, Bostr.27991s0196, Bostr.27991s0203, Bostr.27991s0209, Bostr.28160s0001, Bostr.28243s0002, Bostr.28243s0004, Bostr.28243s0016, Bostr.28243s0021,
Bostr.28243s0024, Bostr.28243s0027, Bostr.28243s0036, Bostr.28243s0043, Bostr.28243s0044, Bostr.28243s0046, Bostr.28243s0047, Bostr.28243s0048, Bostr.28243s0052, Bostr.28243s0053, Bostr.28243s0055, Bostr.28243s0056, Bostr.28243s0057, Bostr.28243s0060, Bostr.28243s0061, Bostr.28243s0064, Bostr.28243s0066, Bostr.28625s0002, Bostr.28625s0004, Bostr.28625s0006, Bostr.28625s0009, Bostr.28625s0015, Bostr.28625s0016, Bostr.28625s0017, Bostr.28625s0029,
Bostr.28625s0030, Bostr.28625s0031, Bostr.28625s0034, Bostr.28625s0036, Bostr.28625s0037, Bostr.28625s0038, Bostr.28625s0039, Bostr.28625s0056, Bostr.28625s0057, Bostr.28625s0062, Bostr.28625s0063, Bostr.28625s0065, Bostr.28625s0066, Bostr.28625s0069, Bostr.28625s0071, Bostr.28625s0072, Bostr.28625s0081, Bostr.28625s0086, Bostr.28625s0090, Bostr.28625s0091, Bostr.28625s0092, Bostr.28625s0094, Bostr.28625s0095, Bostr.28625s0097, Bostr.28625s0098,
Bostr.28625s0111, Bostr.28625s0118, Bostr.28625s0119, Bostr.28625s0122, Bostr.28625s0131, Bostr.28625s0133, Bostr.28625s0134, Bostr.28625s0138, Bostr.28625s0145, Bostr.28625s0148, Bostr.28625s0149, Bostr.28625s0152, Bostr.28625s0169, Bostr.28625s0171, Bostr.28625s0173, Bostr.28625s0175, Bostr.28625s0184, Bostr.28625s0193, Bostr.28625s0196, Bostr.28625s0197, Bostr.28625s0198, Bostr.28625s0199, Bostr.28625s0206, Bostr.28625s0211, Bostr.28625s0212,
Bostr.28625s0213, Bostr.28625s0216, Bostr.28625s0217, Bostr.28625s0221, Bostr.28625s0222, Bostr.28625s0225, Bostr.28625s0226, Bostr.28625s0229, Bostr.28625s0231, Bostr.28625s0232, Bostr.28625s0234, Bostr.28625s0235, Bostr.28625s0240, Bostr.28625s0253, Bostr.28625s0254, Bostr.28625s0259, Bostr.28625s0260, Bostr.28625s0264, Bostr.28625s0268, Bostr.28625s0270, Bostr.28625s0277, Bostr.28625s0278, Bostr.28625s0280, Bostr.28625s0281, Bostr.28625s0282,
Bostr.28625s0285, Bostr.28625s0286, Bostr.28625s0288, Bostr.28625s0295, Bostr.28625s0296, Bostr.28625s0297, Bostr.28625s0302, Bostr.28625s0312, Bostr.28625s0315, Bostr.28625s0316, Bostr.28625s0317, Bostr.28625s0318, Bostr.28794s0001, Bostr.28794s0003, Bostr.28794s0010, Bostr.28794s0011, Bostr.28794s0012, Bostr.28794s0013, Bostr.28794s0014, Bostr.28794s0015, Bostr.28794s0017, Bostr.28794s0018, Bostr.28794s0020, Bostr.28794s0021, Bostr.28794s0023,
Bostr.28794s0026, Bostr.28794s0030, Bostr.28794s0033, Bostr.28794s0037, Bostr.28794s0040, Bostr.28830s0001, Bostr.29002s0001, Bostr.29027s0001, Bostr.2902s0001, Bostr.2902s0002, Bostr.2902s0003, Bostr.2902s0005, Bostr.2902s0006, Bostr.2902s0009, Bostr.2902s0010, Bostr.2902s0011, Bostr.2902s0018, Bostr.2902s0020, Bostr.2902s0023, Bostr.2902s0026, Bostr.2902s0027, Bostr.2902s0028, Bostr.2902s0033, Bostr.2902s0037, Bostr.2902s0038,
Bostr.2902s0040, Bostr.2902s0041, Bostr.2902s0044, Bostr.2902s0047, Bostr.2902s0056, Bostr.2902s0057, Bostr.2902s0064, Bostr.2902s0071, Bostr.2902s0077, Bostr.2902s0080, Bostr.2902s0083, Bostr.2902s0093, Bostr.2902s0097, Bostr.2902s0098, Bostr.2902s0099, Bostr.2902s0102, Bostr.2902s0103, Bostr.2902s0105, Bostr.2902s0107, Bostr.2902s0109, Bostr.2902s0110, Bostr.2902s0112, Bostr.2902s0113, Bostr.2902s0115, Bostr.2902s0118,
Bostr.2902s0123, Bostr.2902s0126, Bostr.2902s0131, Bostr.2902s0133, Bostr.2902s0135, Bostr.2902s0136, Bostr.2902s0137, Bostr.2902s0138, Bostr.2902s0144, Bostr.2902s0145, Bostr.2902s0151, Bostr.2902s0152, Bostr.2902s0154, Bostr.2902s0155, Bostr.2902s0158, Bostr.2902s0159, Bostr.2902s0181, Bostr.2902s0182, Bostr.2902s0186, Bostr.2902s0189, Bostr.2902s0192, Bostr.2902s0194, Bostr.2902s0195, Bostr.2902s0200, Bostr.2902s0204,
Bostr.2902s0206, Bostr.2902s0207, Bostr.2902s0212, Bostr.2902s0216, Bostr.2902s0220, Bostr.2902s0221, Bostr.2902s0226, Bostr.2902s0229, Bostr.2902s0230, Bostr.2902s0234, Bostr.2902s0236, Bostr.2902s0237, Bostr.2902s0238, Bostr.2902s0242, Bostr.2902s0243, Bostr.2902s0248, Bostr.2902s0255, Bostr.2902s0260, Bostr.2902s0261, Bostr.2902s0262, Bostr.2902s0270, Bostr.2902s0271, Bostr.2902s0273, Bostr.2902s0278, Bostr.2902s0289,
Bostr.2902s0293, Bostr.2902s0296, Bostr.2902s0299, Bostr.2902s0300, Bostr.2902s0302, Bostr.2902s0304, Bostr.2902s0307, Bostr.2902s0308, Bostr.2902s0310, Bostr.2902s0317, Bostr.2902s0324, Bostr.2902s0325, Bostr.2902s0328, Bostr.2902s0332, Bostr.2902s0336, Bostr.2902s0349, Bostr.2902s0355, Bostr.2902s0358, Bostr.2902s0359, Bostr.2902s0362, Bostr.2902s0364, Bostr.2902s0365, Bostr.2902s0370, Bostr.2902s0372, Bostr.2902s0373,
Bostr.2902s0379, Bostr.2902s0381, Bostr.2902s0390, Bostr.2902s0391, Bostr.2902s0393, Bostr.2902s0394, Bostr.2902s0401, Bostr.29044s0004, Bostr.29044s0006, Bostr.29044s0013, Bostr.29044s0017, Bostr.29044s0019, Bostr.29044s0025, Bostr.29044s0026, Bostr.29044s0029, Bostr.29044s0031, Bostr.29044s0032, Bostr.29044s0034, Bostr.29044s0035, Bostr.29044s0037, Bostr.29044s0040, Bostr.29044s0049, Bostr.29044s0050, Bostr.29044s0051, Bostr.29044s0052,
Bostr.29044s0056, Bostr.29044s0058, Bostr.29044s0059, Bostr.29044s0061, Bostr.29044s0066, Bostr.29044s0067, Bostr.29044s0070, Bostr.29044s0075, Bostr.29044s0076, Bostr.29044s0078, Bostr.29044s0079, Bostr.29044s0080, Bostr.29044s0081, Bostr.29044s0096, Bostr.29044s0097, Bostr.29044s0098, Bostr.29044s0100, Bostr.29044s0102, Bostr.29044s0105, Bostr.29044s0106, Bostr.29044s0107, Bostr.29044s0109, Bostr.29044s0110, Bostr.29044s0116, Bostr.29044s0119,
Bostr.29223s0004, Bostr.29223s0005, Bostr.29223s0007, Bostr.29223s0009, Bostr.29223s0013, Bostr.29223s0014, Bostr.29223s0018, Bostr.29223s0021, Bostr.29223s0022, Bostr.29223s0030, Bostr.29223s0032, Bostr.29223s0037, Bostr.29223s0044, Bostr.29223s0048, Bostr.29223s0055, Bostr.29223s0064, Bostr.29223s0065, Bostr.29223s0066, Bostr.29223s0069, Bostr.29223s0074, Bostr.29223s0078, Bostr.29223s0091, Bostr.29223s0092, Bostr.29223s0096, Bostr.29223s0099,
Bostr.29223s0102, Bostr.29223s0103, Bostr.29223s0115, Bostr.29223s0119, Bostr.29223s0122, Bostr.29223s0123, Bostr.29223s0125, Bostr.29223s0129, Bostr.29223s0131, Bostr.29223s0135, Bostr.29223s0139, Bostr.29223s0140, Bostr.29223s0142, Bostr.29223s0149, Bostr.29223s0150, Bostr.29223s0158, Bostr.29223s0161, Bostr.29223s0162, Bostr.29223s0166, Bostr.29223s0167, Bostr.29223s0168, Bostr.29223s0169, Bostr.29223s0174, Bostr.29223s0177, Bostr.29223s0178,
Bostr.29223s0180, Bostr.29223s0189, Bostr.29223s0190, Bostr.29223s0193, Bostr.29223s0194, Bostr.29223s0197, Bostr.29223s0199, Bostr.29223s0204, Bostr.29223s0206, Bostr.29223s0207, Bostr.29223s0209, Bostr.29223s0210, Bostr.29223s0214, Bostr.29246s0002, Bostr.29246s0008, Bostr.29246s0009, Bostr.29246s0014, Bostr.29246s0015, Bostr.29246s0017, Bostr.29246s0019, Bostr.29246s0023, Bostr.29246s0024, Bostr.29246s0025, Bostr.29246s0027, Bostr.29246s0031,
Bostr.29246s0032, Bostr.29246s0034, Bostr.29246s0035, Bostr.29246s0040, Bostr.29246s0042, Bostr.29246s0044, Bostr.29246s0047, Bostr.29268s0001, Bostr.29268s0006, Bostr.29268s0007, Bostr.29268s0010, Bostr.29344s0002, Bostr.29344s0011, Bostr.29344s0012, Bostr.29344s0013, Bostr.29344s0015, Bostr.29344s0017, Bostr.29344s0018, Bostr.29505s0003, Bostr.29505s0005, Bostr.29505s0012, Bostr.29505s0013, Bostr.29505s0014, Bostr.29505s0015, Bostr.29505s0019,
Bostr.29505s0020, Bostr.29505s0022, Bostr.29505s0023, Bostr.29505s0027, Bostr.29505s0030, Bostr.29505s0037, Bostr.29505s0039, Bostr.29505s0040, Bostr.29505s0042, Bostr.29514s0002, Bostr.29514s0005, Bostr.29514s0013, Bostr.29514s0016, Bostr.29514s0019, Bostr.29514s0021, Bostr.29514s0022, Bostr.29514s0024, Bostr.29514s0025, Bostr.29514s0027, Bostr.29514s0032, Bostr.29514s0037, Bostr.29514s0047, Bostr.29514s0051, Bostr.29514s0054, Bostr.29514s0061,
Bostr.29575s0001, Bostr.29808s0003, Bostr.29827s0001, Bostr.29827s0002, Bostr.29827s0011, Bostr.29827s0012, Bostr.29827s0014, Bostr.29827s0018, Bostr.29827s0021, Bostr.29827s0023, Bostr.29827s0029, Bostr.29827s0031, Bostr.29827s0032, Bostr.29827s0033, Bostr.29827s0034, Bostr.29827s0037, Bostr.29827s0045, Bostr.29827s0047, Bostr.29827s0048, Bostr.29827s0050, Bostr.29827s0052, Bostr.29827s0062, Bostr.29827s0065, Bostr.29827s0070, Bostr.29827s0078,
Bostr.29827s0082, Bostr.29827s0086, Bostr.29827s0089, Bostr.29827s0092, Bostr.29827s0093, Bostr.29827s0095, Bostr.29827s0098, Bostr.29827s0100, Bostr.29827s0101, Bostr.29827s0107, Bostr.29827s0108, Bostr.29827s0111, Bostr.29827s0113, Bostr.29827s0114, Bostr.29827s0117, Bostr.29827s0118, Bostr.29827s0123, Bostr.29827s0130, Bostr.29827s0132, Bostr.29827s0136, Bostr.29827s0141, Bostr.29827s0142, Bostr.29827s0146, Bostr.29827s0147, Bostr.29827s0150,
Bostr.29827s0155, Bostr.29827s0156, Bostr.29827s0157, Bostr.29827s0161, Bostr.29827s0162, Bostr.29827s0171, Bostr.29827s0175, Bostr.29827s0177, Bostr.29827s0178, Bostr.29827s0180, Bostr.29827s0189, Bostr.29827s0190, Bostr.29827s0191, Bostr.29827s0203, Bostr.29827s0206, Bostr.29827s0208, Bostr.29827s0222, Bostr.29827s0223, Bostr.29827s0227, Bostr.29827s0230, Bostr.29827s0237, Bostr.29827s0242, Bostr.29827s0243, Bostr.29827s0246, Bostr.29827s0249,
Bostr.29827s0252, Bostr.29827s0253, Bostr.29827s0255, Bostr.29827s0266, Bostr.29827s0270, Bostr.29827s0274, Bostr.29827s0278, Bostr.29827s0287, Bostr.29827s0289, Bostr.29827s0293, Bostr.2983s0004, Bostr.2983s0009, Bostr.2983s0011, Bostr.2983s0012, Bostr.2983s0014, Bostr.2983s0015, Bostr.2983s0016, Bostr.2983s0020, Bostr.2983s0021, Bostr.2983s0023, Bostr.2983s0024, Bostr.2983s0028, Bostr.2983s0032, Bostr.2983s0033, Bostr.2983s0035,
Bostr.2983s0041, Bostr.2983s0043, Bostr.2983s0044, Bostr.2983s0046, Bostr.2983s0047, Bostr.2983s0050, Bostr.2983s0052, Bostr.2983s0055, Bostr.2983s0059, Bostr.2983s0060, Bostr.2983s0063, Bostr.2983s0064, Bostr.2983s0067, Bostr.2983s0068, Bostr.2983s0071, Bostr.2983s0073, Bostr.2983s0075, Bostr.2983s0085, Bostr.2983s0086, Bostr.2983s0091, Bostr.2983s0093, Bostr.2983s0094, Bostr.2983s0098, Bostr.2983s0099, Bostr.2983s0102,
Bostr.2983s0103, Bostr.2983s0109, Bostr.2983s0110, Bostr.2983s0125, Bostr.2983s0128, Bostr.2983s0135, Bostr.2983s0141, Bostr.2983s0148, Bostr.2983s0151, Bostr.2983s0167, Bostr.2983s0172, Bostr.2983s0187, Bostr.2983s0191, Bostr.2983s0196, Bostr.2983s0197, Bostr.2983s0205, Bostr.2983s0208, Bostr.2983s0216, Bostr.2983s0219, Bostr.2983s0220, Bostr.2983s0221, Bostr.2983s0222, Bostr.2983s0225, Bostr.29863s0003, Bostr.29938s0001,
Bostr.29938s0002, Bostr.29938s0005, Bostr.30057s0005, Bostr.30057s0014, Bostr.30057s0016, Bostr.30057s0017, Bostr.30057s0022, Bostr.30057s0029, Bostr.30057s0031, Bostr.30057s0034, Bostr.30057s0039, Bostr.30057s0041, Bostr.30057s0045, Bostr.30057s0049, Bostr.30057s0052, Bostr.30057s0057, Bostr.30057s0061, Bostr.30057s0067, Bostr.30057s0068, Bostr.30057s0070, Bostr.30057s0071, Bostr.30057s0073, Bostr.30057s0075, Bostr.30057s0083, Bostr.30057s0084,
Bostr.30057s0087, Bostr.30057s0094, Bostr.30057s0095, Bostr.30057s0098, Bostr.30057s0099, Bostr.30057s0100, Bostr.30057s0102, Bostr.30057s0103, Bostr.30275s0001, Bostr.30275s0002, Bostr.30275s0005, Bostr.30275s0011, Bostr.30275s0012, Bostr.30275s0013, Bostr.30275s0015, Bostr.30275s0027, Bostr.30275s0028, Bostr.30275s0030, Bostr.30275s0032, Bostr.30275s0035, Bostr.30275s0037, Bostr.30275s0038, Bostr.30275s0039, Bostr.30275s0043, Bostr.30275s0044,
Bostr.30275s0051, Bostr.30275s0052, Bostr.30275s0053, Bostr.30275s0063, Bostr.30275s0067, Bostr.30275s0075, Bostr.30275s0078, Bostr.30275s0081, Bostr.30275s0100, Bostr.30275s0102, Bostr.30275s0103, Bostr.30275s0109, Bostr.30275s0110, Bostr.30275s0115, Bostr.30275s0122, Bostr.30275s0123, Bostr.30275s0124, Bostr.30275s0125, Bostr.30275s0135, Bostr.30275s0138, Bostr.30275s0142, Bostr.30275s0143, Bostr.30275s0145, Bostr.30275s0151, Bostr.30275s0164,
Bostr.30275s0167, Bostr.30275s0173, Bostr.30275s0174, Bostr.30275s0176, Bostr.30275s0179, Bostr.30275s0181, Bostr.30275s0184, Bostr.30275s0185, Bostr.30275s0189, Bostr.30275s0190, Bostr.30275s0196, Bostr.30275s0199, Bostr.30275s0208, Bostr.30275s0212, Bostr.30275s0213, Bostr.30275s0217, Bostr.30275s0222, Bostr.30275s0223, Bostr.30275s0226, Bostr.30275s0230, Bostr.30275s0232, Bostr.30275s0233, Bostr.30275s0235, Bostr.30275s0236, Bostr.30275s0237,
Bostr.30275s0239, Bostr.30275s0240, Bostr.30275s0253, Bostr.30275s0254, Bostr.30275s0255, Bostr.30275s0256, Bostr.30275s0264, Bostr.30275s0267, Bostr.30275s0268, Bostr.30275s0271, Bostr.30275s0272, Bostr.30275s0275, Bostr.30275s0277, Bostr.30275s0280, Bostr.30275s0287, Bostr.30275s0290, Bostr.30275s0291, Bostr.30275s0296, Bostr.30275s0300, Bostr.30275s0306, Bostr.30275s0309, Bostr.30275s0310, Bostr.30275s0311, Bostr.30275s0314, Bostr.30275s0323,
Bostr.30275s0324, Bostr.30275s0325, Bostr.30275s0332, Bostr.30275s0337, Bostr.30275s0339, Bostr.30275s0340, Bostr.30275s0342, Bostr.30275s0343, Bostr.30275s0345, Bostr.30275s0347, Bostr.30275s0349, Bostr.30275s0350, Bostr.30275s0351, Bostr.30275s0354, Bostr.30275s0355, Bostr.30275s0356, Bostr.30275s0357, Bostr.30275s0359, Bostr.30275s0360, Bostr.30275s0369, Bostr.30275s0375, Bostr.30275s0376, Bostr.30275s0381, Bostr.30275s0383, Bostr.30275s0388,
Bostr.30275s0393, Bostr.30275s0394, Bostr.30275s0401, Bostr.30275s0402, Bostr.30275s0408, Bostr.30275s0409, Bostr.30275s0410, Bostr.30275s0412, Bostr.30275s0413, Bostr.30275s0414, Bostr.30275s0439, Bostr.30275s0441, Bostr.30275s0442, Bostr.30275s0446, Bostr.30275s0448, Bostr.30275s0451, Bostr.30275s0466, Bostr.30275s0479, Bostr.30275s0481, Bostr.30275s0483, Bostr.30275s0484, Bostr.30275s0489, Bostr.30373s0002, Bostr.3053s0001, Bostr.3053s0010,
Bostr.3053s0015, Bostr.3053s0020, Bostr.3127s0002, Bostr.3148s0003, Bostr.3148s0005, Bostr.3148s0006, Bostr.3148s0013, Bostr.3148s0014, Bostr.3148s0017, Bostr.3148s0019, Bostr.3148s0023, Bostr.3148s0024, Bostr.3148s0033, Bostr.3148s0038, Bostr.3148s0049, Bostr.3148s0051, Bostr.3148s0052, Bostr.3148s0053, Bostr.3148s0054, Bostr.3148s0055, Bostr.3148s0060, Bostr.3148s0061, Bostr.3148s0062, Bostr.3148s0065, Bostr.3148s0066,
Bostr.3148s0070, Bostr.3148s0072, Bostr.3148s0075, Bostr.3148s0078, Bostr.3148s0079, Bostr.3148s0080, Bostr.3148s0081, Bostr.3148s0082, Bostr.3148s0083, Bostr.3148s0085, Bostr.3148s0090, Bostr.3148s0092, Bostr.3148s0095, Bostr.3148s0101, Bostr.3148s0105, Bostr.3148s0109, Bostr.3148s0114, Bostr.3148s0116, Bostr.3148s0119, Bostr.3148s0122, Bostr.3148s0128, Bostr.3148s0139, Bostr.3148s0142, Bostr.3148s0149, Bostr.3148s0152,
Bostr.3148s0154, Bostr.3148s0166, Bostr.3148s0167, Bostr.3148s0170, Bostr.3148s0174, Bostr.3148s0177, Bostr.3148s0179, Bostr.3148s0183, Bostr.3148s0192, Bostr.3148s0198, Bostr.3148s0199, Bostr.3148s0202, Bostr.3148s0203, Bostr.3148s0205, Bostr.3148s0211, Bostr.3148s0220, Bostr.3148s0221, Bostr.3148s0224, Bostr.3148s0227, Bostr.3148s0228, Bostr.3148s0234, Bostr.3148s0241, Bostr.3148s0245, Bostr.3148s0251, Bostr.3148s0260,
Bostr.3148s0262, Bostr.3148s0263, Bostr.3148s0273, Bostr.3148s0275, Bostr.3148s0278, Bostr.3148s0283, Bostr.3279s0003, Bostr.3279s0004, Bostr.3279s0010, Bostr.3279s0011, Bostr.3279s0012, Bostr.3279s0015, Bostr.3279s0017, Bostr.3279s0019, Bostr.3279s0021, Bostr.3279s0022, Bostr.3279s0025, Bostr.3279s0027, Bostr.3279s0033, Bostr.3279s0037, Bostr.3288s0003, Bostr.3288s0004, Bostr.3288s0006, Bostr.3288s0007, Bostr.3288s0008

Regulon: Bostr.26675s0223 targets
